One subsystem of EMBL GEMs Roseisalinus antarcticus CECT 7023, a genome-scale metabolic model of Roseisalinus antarcticus CECT 7023: 95 reactions and 61 genes.
The model file names no subsystems; reactions are grouped by the subsystem or pathway that their identifiers have in BiGG, VMH, KEGG or MetaCyc, so a group may be only a fragment of its pathway.

1. 2',3'-cyclic-nucleotide phosphodiesterase (UMP) (periplasm), EC 3.1.4.16
   2',3'-Cyclic UMP + H2O => 3'-UMP + H+  (periplasm)
   Genes: WP_085879309.1

2. 3'-nucleotidase (UMP) (periplasm), EC 3.1.3.6
   3'-UMP + H2O => Phosphate + Uridine  (periplasm)
   Genes: WP_085879309.1

3. 2',3'-cyclic-nucleotide phosphodiesterase (CMP) (periplasm), EC 3.1.4.16
   2',3'-Cyclic CMP + H2O => 3'-cmp + H+  (periplasm)
   Genes: WP_085879309.1

4. 3'-nucleotidase (CMP) (periplasm), EC 3.1.3.6
   3'-cmp + H2O => Cytidine + Phosphate  (periplasm)
   Genes: WP_085879309.1

5. 2',3'-cyclic-nucleotide phosphodiesterase (AMP) (periplasm), EC 3.1.4.16
   2',3'-Cyclic AMP + H2O => 3'-AMP + H+  (periplasm)
   Genes: WP_085879309.1

6. 3'-nucleotidase (AMP) (periplasm), EC 3.1.3.6
   3'-AMP + H2O => Adenosine + Phosphate  (periplasm)
   Genes: WP_085879309.1

7. 2',3'-cyclic-nucleotide phosphodiesterase (GMP) (periplasm), EC 3.1.4.16
   2',3'-Cyclic GMP + H2O => 3'-GMP + H+  (periplasm)
   Genes: WP_085879309.1

8. 3'-nucleotidase (GMP) (periplasm), EC 3.1.3.6
   3'-GMP + H2O => Guanosine + Phosphate  (periplasm)
   Genes: WP_085879309.1

9. Adenylate kinase, EC 2.7.4.3
   AMP + ATP <=> 2 ADP  (cytosol)
   Genes: WP_085878978.1 or WP_085880056.1

10. Adentylate kinase (GTP), EC 2.7.4.4
   AMP + GTP <=> ADP + GDP  (cytosol)
   Genes: WP_085878978.1 or WP_085880056.1

11. Adenylate cyclase, EC 4.6.1.1
   ATP => CAMP + Diphosphate  (cytosol)
   Genes: WP_085877577.1

12. 3',5'-cyclic-nucleotide phosphodiesterase, EC 3.1.4.53
   CAMP + H2O => AMP + H+  (cytosol)
   Genes: WP_085880543.1

13. AMP nucleosidase, EC 3.2.2.4
   AMP + H2O => Adenine + Alpha-D-Ribose 5-phosphate  (cytosol)
   Genes: WP_085880780.1

14. Adenine deaminase, EC 3.5.4.2
   Adenine + H+ + H2O => Hypoxanthine + Ammonium  (cytosol)
   Genes: WP_085880392.1 or WP_085881059.1 or WP_085881060.1

15. Hypoxanthine dehydrogenase, EC 1.17.1.4
   H2O + Hypoxanthine + NAD+ => H+ + NADH + Xanthine  (cytosol)
   Genes: WP_085879369.1 or WP_085879799.1 or WP_085880087.1 or (WP_085878328.1 and WP_085878329.1)

16. Purine-nucleoside phosphorylase (Xanthosine), EC 2.4.2.1
   Phosphate + Xanthosine <=> Alpha-D-Ribose 1-phosphate + Xanthine  (cytosol)
   Genes: WP_085877611.1 or WP_085877622.1

17. Purine-nucleoside phosphorylase (Adenosine), EC 2.4.2.1
   Adenosine + Phosphate <=> Adenine + Alpha-D-Ribose 1-phosphate  (cytosol)
   Genes: WP_085877611.1 or WP_085877622.1

18. Adenine phosphoribosyltransferase, EC 2.4.2.8
   Adenine + 5-Phospho-alpha-D-ribose 1-diphosphate => AMP + Diphosphate  (cytosol)
   Genes: WP_085879116.1

19. Purine-nucleoside phosphorylase (Deoxyadenosine), EC 2.4.2.1
   Deoxyadenosine + Phosphate <=> 2-Deoxy-D-ribose 1-phosphate + Adenine  (cytosol)
   Genes: WP_085877611.1 or WP_085877622.1

20. Deoxyuridine phosphorylase, EC 2.4.2.4
   Deoxyuridine + Phosphate <=> 2-Deoxy-D-ribose 1-phosphate + Uracil  (cytosol)
   Genes: WP_085877622.1 or WP_085880212.1

21. Purine-nucleoside phosphorylase (Deoxyguanosine), EC 2.4.2.4
   Deoxyguanosine + Phosphate <=> 2-Deoxy-D-ribose 1-phosphate + Guanine  (cytosol)
   Genes: WP_085877611.1 or WP_085877622.1

22. Purine-nucleoside phosphorylase (Deoxyinosine), EC 2.4.2.4
   Deoxyinosine + Phosphate <=> 2-Deoxy-D-ribose 1-phosphate + Hypoxanthine  (cytosol)
   Genes: WP_085877611.1 or WP_085877622.1

23. Thymidine phosphorylase, EC 2.4.2.4
   Phosphate + Thymidine <=> 2-Deoxy-D-ribose 1-phosphate + Thymine  (cytosol)
   Genes: WP_085880212.1

24. Hypoxanthine phosphoribosyltransferase (Hypoxanthine), EC 2.4.2.8
   Hypoxanthine + 5-Phospho-alpha-D-ribose 1-diphosphate => IMP + Diphosphate  (cytosol)
   Genes: WP_085879574.1 or WP_085879630.1

25. Purine-nucleoside phosphorylase (Inosine), EC 2.4.2.15
   Inosine + Phosphate <=> Hypoxanthine + Alpha-D-Ribose 1-phosphate  (cytosol)
   Genes: WP_085877611.1 or WP_085877622.1

26. Purine-nucleoside phosphorylase (Guanosine), EC 2.4.2.15
   Guanosine + Phosphate <=> Guanine + Alpha-D-Ribose 1-phosphate  (cytosol)
   Genes: WP_085877611.1 or WP_085877622.1

27. Guanine deaminase, EC 3.5.4.3
   Guanine + H+ + H2O => Ammonium + Xanthine  (cytosol)
   Genes: WP_085880788.1

28. Xanthine dehydrogenase, EC 1.17.1.4
   H2O + NAD+ + Xanthine => H+ + NADH + Urate  (cytosol)
   Genes: WP_085879369.1 or WP_085879439.1 or WP_085879799.1 or WP_085880087.1 or (WP_085878328.1 and WP_085878329.1)

29. Xanthine phosphoribosyltransferase, EC 2.4.2.8
   5-Phospho-alpha-D-ribose 1-diphosphate + Xanthine => Diphosphate + Xanthosine 5'-phosphate  (cytosol)
   Genes: WP_085879574.1

30. 5'-nucleotidase (XMP), EC 3.1.3.5
   H2O + Xanthosine 5'-phosphate => Phosphate + Xanthosine  (cytosol)
   Genes: WP_085879309.1

31. Xanthosine hydrolase, EC 3.2.2.1
   H2O + Xanthosine => D-Ribose + Xanthine  (cytosol)
   Genes: WP_085877347.1

32. Guanine phosphoribosyltransferase, EC 2.4.2.8
   Guanine + 5-Phospho-alpha-D-ribose 1-diphosphate => GMP + Diphosphate  (cytosol)
   Genes: WP_085879574.1 or WP_085879630.1

33. Guanylate kinase (GMP:ATP), EC 2.7.4.8
   ATP + GMP <=> ADP + GDP  (cytosol)
   Genes: WP_085876957.1

34. 5'-nucleotidase (GMP), EC 3.1.3.5
   GMP + H2O => Guanosine + Phosphate  (cytosol)
   Genes: WP_085879309.1

35. Uracil phosphoribosyltransferase, EC 2.4.2.9
   5-Phospho-alpha-D-ribose 1-diphosphate + Uracil => Diphosphate + UMP  (cytosol)
   Genes: WP_085880209.1

36. 5'-nucleotidase (UMP), EC 3.1.3.5
   H2O + UMP => Phosphate + Uridine  (cytosol)
   Genes: WP_085877562.1 or WP_085879309.1

37. UMP kinase, EC 2.7.4.4
   ATP + UMP <=> ADP + UDP  (cytosol)
   Genes: WP_085877134.1 or WP_085877644.1

38. ATP amine hydrolysis (spontaneous), EC 3.5.4.18
   ATP + H+ + H2O => ITP + Ammonium  (cytosol)
   Genes: none (spontaneous)

39. Adentylate kinase (ITP)
   AMP + ITP <=> ADP + IDP  (cytosol)
   Genes: WP_085878978.1 or WP_085880056.1

40. Nucleoside-triphosphatase (ITP), EC 3.6.1.5
   H2O + ITP => H+ + IDP + Phosphate  (cytosol)
   Genes: WP_085877552.1

41. Nucleoside triphosphate pyrophosphorylase (itp), EC 3.6.1.8
   H2O + ITP => H+ + IMP + Diphosphate  (cytosol)
   Genes: WP_085877977.1

42. Cytosine deaminase, EC 3.5.4.1
   Cytosine + H+ + H2O => Ammonium + Uracil  (cytosol)
   Genes: WP_085877812.1 or WP_085877836.1 or WP_085880107.1

43. Cytidylate kinase (CMP), EC 2.7.4.25
   ATP + CMP <=> ADP + CDP  (cytosol)
   Genes: WP_085877644.1

44. Nucleoside-diphosphate kinase (ATP:CDP), EC 2.7.4.6
   ATP + CDP <=> ADP + CTP  (cytosol)
   Genes: WP_085877275.1

45. Nucleoside-triphosphatase (CTP), EC 3.6.1.5
   CTP + H2O => CDP + H+ + Phosphate  (cytosol)
   Genes: WP_085877552.1

46. Ribonucleoside-diphosphate reductase (CDP), EC 1.17.4.1
   CDP + Reduced thioredoxin => DCDP + H2O + Oxidized thioredoxin  (cytosol)
   Genes: WP_085877958.1 or WP_085878321.1 or WP_085879580.1

47. Cytidylate kinase (dCMP), EC 2.7.4.25
   ATP + DCMP <=> ADP + DCDP  (cytosol)
   Genes: WP_085877644.1

48. Nucleoside-diphosphate kinase (ATP:dCDP), EC 2.7.4.6
   ATP + DCDP <=> ADP + DCTP  (cytosol)
   Genes: WP_085877275.1

49. DCTP deaminase, EC 3.5.4.13
   DCTP + H+ + H2O => DUTP + Ammonium  (cytosol)
   Genes: WP_085877327.1

50. DUTP diphosphatase, EC 3.6.1.23
   DUTP + H2O => DUMP + H+ + Diphosphate  (cytosol)
   Genes: WP_085878344.1 or WP_085878668.1

51. 5'-nucleotidase (dUMP), EC 3.1.3.89
   DUMP + H2O => Deoxyuridine + Phosphate  (cytosol)
   Genes: WP_085877562.1 or WP_085879309.1

52. Deoxyuridine kinase (ATP:Deoxyuridine), EC 2.7.1.21
   ATP + Deoxyuridine => ADP + DUMP + H+  (cytosol)
   Genes: WP_085877773.1

53. Thymidylate synthase, EC 2.1.1.45
   DUMP + 5,10-Methylenetetrahydrofolate => 7,8-Dihydrofolate + DTMP  (cytosol)
   Genes: WP_085877083.1

54. DTMP kinase, EC 2.7.4.9
   ATP + DTMP <=> ADP + DTDP  (cytosol)
   Genes: WP_085880012.1

55. Nucleoside-diphosphate kinase (ATP:dTDP), EC 2.7.4.6
   ATP + DTDP <=> ADP + DTTP  (cytosol)
   Genes: WP_085877275.1

56. Nucleoside triphosphate pyrophosphorylase (dttp), EC 3.6.1.19
   DTTP + H2O => DTMP + H+ + Diphosphate  (cytosol)
   Genes: WP_085877292.1 or WP_085878668.1

57. 5'-nucleotidase (dTMP), EC 3.1.3.89
   DTMP + H2O => Phosphate + Thymidine  (cytosol)
   Genes: WP_085877562.1 or WP_085879309.1

58. Thymidine kinase (ATP:thymidine), EC 2.7.1.21
   ATP + Thymidine => ADP + DTMP + H+  (cytosol)
   Genes: WP_085877773.1

59. Uridylate kinase (dUMP), EC 2.7.4.9
   ATP + DUMP <=> ADP + DUDP  (cytosol)
   Genes: WP_085877134.1

60. Nucleoside-diphosphate kinase (ATP:dUDP), EC 2.7.4.6
   ATP + DUDP <=> ADP + DUTP  (cytosol)
   Genes: WP_085877275.1

61. Nucleoside triphosphate pyrophosphorylase (dctp), EC 3.6.1.65
   DCTP + H2O => DCMP + H+ + Diphosphate  (cytosol)
   Genes: WP_085877292.1 or WP_085878053.1 or WP_085878668.1

62. 5'-nucleotidase (dCMP), EC 3.1.3.89
   DCMP + H2O => Deoxycytidine + Phosphate  (cytosol)
   Genes: WP_085879309.1

63. Deoxycytidine deaminase, EC 3.5.4.5
   Deoxycytidine + H+ + H2O => Deoxyuridine + Ammonium  (cytosol)
   Genes: WP_085880213.1

64. Nucleoside triphosphate pyrophosphorylase (ctp), EC 3.6.1.8
   CTP + H2O => CMP + H+ + Diphosphate  (cytosol)
   Genes: WP_085877292.1 or WP_085878053.1 or WP_085878668.1

65. Diguanylate cyclase
   2 GTP => 2 Diphosphate + Cyclic diguanosine monophosphate  (cytosol)
   Genes: WP_085876947.1 or WP_085877237.1 or WP_085877779.1 or WP_085877855.1 or WP_085878194.1 or WP_085879202.1 or WP_085879205.1 or WP_085879232.1 or WP_085879611.1 or WP_085880880.1 or WP_085880906.1

66. GTP diphosphohydrolase, EC 3.6.1.5
   GTP + 2 H2O => GMP + 2 H+ + 2 Phosphate  (cytosol)
   Genes: WP_085878711.1

67. GTP amine hydrolysis (spontaneous)
   GTP + H+ + H2O => Ammonium + XTP  (cytosol)
   Genes: none (spontaneous)

68. Nucleoside triphosphate pyrophosphorylase (xtp), EC 3.6.1.66
   H2O + XTP => H+ + Diphosphate + Xanthosine 5'-phosphate  (cytosol)
   Genes: WP_085877977.1

69. Linear diguanylate phosphodiesterase
   H2O + 5-Phosphoguanylyl(3->5)guanosine => 2 GMP + H+  (cytosol)

70. Nucleoside-diphosphate kinase (ATP:GDP), EC 2.7.4.6
   ATP + GDP <=> ADP + GTP  (cytosol)
   Genes: WP_085877275.1

71. Nucleoside-diphosphate kinase (ATP:UDP), EC 2.7.4.6
   ATP + UDP <=> ADP + UTP  (cytosol)
   Genes: WP_085877275.1

72. Nucleoside triphosphate pyrophosphorylase (utp), EC 3.6.1.8
   H2O + UTP => H+ + Diphosphate + UMP  (cytosol)
   Genes: WP_085877292.1

73. Nicotinate-nucleotide adenylyltransferase, EC 2.7.7.18
   ATP + H+ + Nicotinate D-ribonucleotide <=> Deamino-NAD+ + Diphosphate  (cytosol)
   Genes: WP_085877774.1

74. 5'-nucleotidase (CMP), EC 3.1.3.91
   CMP + H2O => Cytidine + Phosphate  (cytosol)
   Genes: WP_085879309.1

75. Cytidine deaminase, EC 3.5.4.5
   Cytidine + H+ + H2O => Ammonium + Uridine  (cytosol)
   Genes: WP_085880213.1

76. 5'-nucleotidase (AMP), EC 3.1.3.5
   AMP + H2O => Adenosine + Phosphate  (cytosol)
   Genes: WP_085879309.1

77. Adenosine deaminase, EC 3.5.4.4
   Adenosine + H+ + H2O => Inosine + Ammonium  (cytosol)
   Genes: WP_085880210.1

78. Inosine hydrolase, EC 3.2.2.8
   H2O + Inosine => Hypoxanthine + D-Ribose  (cytosol)
   Genes: WP_085877347.1

79. Adenosine kinase, EC 2.7.1.74
   Adenosine + ATP => ADP + AMP + H+  (cytosol)
   Genes: WP_085880056.1

80. Nucleoside-triphosphatase (GTP), EC 3.6.5.6
   GTP + H2O => GDP + H+ + Phosphate  (cytosol)
   Genes: WP_085877552.1

81. Nucleoside triphosphate pyrophosphorylase (gtp), EC 3.6.1.8
   GTP + H2O => GMP + H+ + Diphosphate  (cytosol)
   Genes: WP_085877292.1 or WP_085878053.1 or WP_085878668.1

82. Nucleoside triphosphate pyrophosphorylase (atp), EC 3.6.1.8
   ATP + H2O => AMP + H+ + Diphosphate  (cytosol)
   Genes: WP_085877292.1

83. Ribonucleoside-diphosphate reductase (ADP), EC 1.17.4.1
   ADP + Reduced thioredoxin => DADP + H2O + Oxidized thioredoxin  (cytosol)
   Genes: WP_085877958.1 or WP_085878321.1 or WP_085879580.1

84. Deoxyadenylate kinase, EC 2.7.4.3
   ATP + DAMP <=> ADP + DADP  (cytosol)
   Genes: WP_085878978.1 or WP_085880056.1

85. Nucleoside-diphosphate kinase (ATP:dADP), EC 2.7.4.6
   ATP + DADP <=> ADP + DATP  (cytosol)
   Genes: WP_085877275.1

86. Nucleoside triphosphate pyrophosphorylase (datp), EC 3.6.1.19
   DATP + H2O => DAMP + H+ + Diphosphate  (cytosol)
   Genes: WP_085877292.1

87. 5'-nucleotidase (dAMP), EC 3.1.3.89
   DAMP + H2O => Deoxyadenosine + Phosphate  (cytosol)
   Genes: WP_085879309.1

88. Deoxyadenosine deaminase, EC 3.5.4.4
   Deoxyadenosine + H+ + H2O => Deoxyinosine + Ammonium  (cytosol)
   Genes: WP_085880210.1

89. Ribonucleoside-diphosphate reductase (GDP), EC 1.17.4.1
   GDP + Reduced thioredoxin => DGDP + H2O + Oxidized thioredoxin  (cytosol)
   Genes: WP_085877958.1 or WP_085878321.1 or WP_085879580.1

90. Deoxyguanylate kinase (dGMP:ATP), EC 2.7.4.8
   ATP + DGMP <=> ADP + DGDP  (cytosol)
   Genes: WP_085876957.1

91. Nucleoside-diphosphate kinase (ATP:dGDP), EC 2.7.4.6
   ATP + DGDP <=> ADP + DGTP  (cytosol)
   Genes: WP_085877275.1

92. Nucleoside triphosphate pyrophosphorylase (dgtp), EC 3.6.1.19
   DGTP + H2O => DGMP + H+ + Diphosphate  (cytosol)
   Genes: WP_085877292.1 or WP_085878053.1 or WP_085878668.1

93. 5'-nucleotidase (dGMP), EC 3.1.3.89
   DGMP + H2O => Deoxyguanosine + Phosphate  (cytosol)
   Genes: WP_085879309.1

94. Nucleoside triphosphate tripolyhydrolase, EC 3.1.5.1
   DGTP + H2O => Deoxyguanosine + Inorganic triphosphate  (cytosol)
   Genes: WP_085877040.1

95. Ribonucleoside-diphosphate reductase (UDP), EC 1.17.4.1
   Reduced thioredoxin + UDP => DUDP + H2O + Oxidized thioredoxin  (cytosol)
   Genes: WP_085877958.1 or WP_085878321.1 or WP_085879580.1

Genes: WP_085879309.1, WP_085880210.1, WP_085880392.1, WP_085881059.1, WP_085881060.1, WP_085878978.1, WP_085880056.1, WP_085877577.1, WP_085879116.1, WP_085880780.1, WP_085877812.1, WP_085877836.1, WP_085880107.1, WP_085880213.1, WP_085877644.1, WP_085877327.1, WP_085876957.1, WP_085876947.1, WP_085877237.1, WP_085877779.1, WP_085877855.1, WP_085878194.1, WP_085879202.1, WP_085879205.1, WP_085879232.1, WP_085879611.1, WP_085880880.1, WP_085880906.1, WP_085880012.1, WP_085877773.1, WP_085877622.1, WP_085880212.1, WP_085878344.1, WP_085878668.1, WP_085878711.1, WP_085880788.1, WP_085879574.1, WP_085879630.1, WP_085879369.1, WP_085879799.1, WP_085880087.1, WP_085878328.1, WP_085878329.1, WP_085877347.1, WP_085877275.1, WP_085877774.1, WP_085877562.1, WP_085877552.1, WP_085877292.1, WP_085878053.1, WP_085877977.1, WP_085877040.1, WP_085880543.1, WP_085877611.1, WP_085877958.1, WP_085878321.1, WP_085879580.1, WP_085877083.1, WP_085877134.1, WP_085880209.1, WP_085879439.1

Subsystem: Nucleotide Salvage Pathway